Carbohydrate-active enzymes of one genome, by CAZy family (locus or protein name [GenBank protein]).
Glycoside Hydrolases (GH) in 4 proteins; GlycosylTransferases (GT) in 8 proteins; Carbohydrate Esterases (CE) in 1 proteins; Carbohydrate-Binding Modules (CBM) in 3 proteins

GH77 (1): G11074_00450 [ADH19625.1]
GH171 (1): G11074_03175 [ADH20161.1]
GT5 (1): G11074_04225 (GlgA) [ADH20369.1]
GT19 (1): G11074_02125 (LpxB) [ADH19954.1]
GT28 (1): G11074_04030 (MurG) [ADH20330.1]
GT30 (1): G11074_01070 [ADH19744.1]
GT35 (1): G11074_01275 [ADH19785.1]
GT44 (1): G11074_00850 (probable fragment) [ADH19700.1]
GT119 (2): G11074_04025 [ADH20329.1]; G11074_03840 [ADH20293.1]
CE11 (1): G11074_02800 (LpxC) [ADH20088.1]
CBM48+GH13 (2): G11074_00225 [ADH19580.1]; G11074_04610 [ADH20445.1]
CBM50 (1): G11074_03155 [ADH20157.1]

Together, these records describe Chlamydia trachomatis G/11074.